Lysosome - Uloborus diversus
KEGG pathway udv04142
Organism: Uloborus diversus (Eukaryotes > Animals > other Arthropods > Chelicerates)
Projected from a reference pathway through KEGG orthologs, so not all of it need apply to this organism.
Only part of this genome's gene assignments is listed here.
Class: Cellular Processes > Transport and catabolism

[Genes]
  129219455: gastric triacylglycerol lipase-like [K01052; EC 3.1.1.13]
  129222070: palmitoyl-protein thioesterase 1-like [K01074; EC 3.1.2.22]
  129222331: palmitoyl-protein thioesterase 1-like [K01074; EC 3.1.2.22]
  129230569: N-acetylglucosamine-1-phosphodiester alpha-N-acetylglucosaminidase-like [K01125; EC 3.1.4.45]
  129223889: N-acetylgalactosamine-6-sulfatase-like [K01132; EC 3.1.6.4]
  129218517: arylsulfatase B-like [K01135; EC 3.1.6.12]
  129222738: arylsulfatase B-like [K01135; EC 3.1.6.12]
  129231090: arylsulfatase I-like [K01135; EC 3.1.6.12]
  129231306: arylsulfatase B-like [K01135; EC 3.1.6.12]
  129231346: arylsulfatase B-like [K01135; EC 3.1.6.12]
  129231370: arylsulfatase B-like [K01135; EC 3.1.6.12]
  129231382: arylsulfatase B-like isoform X1 [K01135; EC 3.1.6.12]
  129217078: iduronate 2-sulfatase-like [K01136; EC 3.1.6.13]
  Ids (129217079): iduronate 2-sulfatase-like [K01136; EC 3.1.6.13]
  129220926: N-acetylglucosamine-6-sulfatase-like [K01137; EC 3.1.6.14]
  DNaseII (129219672): deoxyribonuclease-2-like [K01158; EC 3.1.22.1]
  beta-Man (129225529): beta-mannosidase-like [K01192; EC 3.2.1.25]
  129217345: beta-glucuronidase-like [K01195; EC 3.2.1.31]
  129227894: beta-glucuronidase-like [K01195; EC 3.2.1.31]
  129222683: lysosomal acid glucosylceramidase-like [K01201; EC 3.2.1.45]
  129218094: alpha-N-acetylgalactosaminidase-like [K01204; EC 3.2.1.49]
  129224581: alpha-N-acetylgalactosaminidase-like [K01204; EC 3.2.1.49]
  129231582: alpha-N-acetylgalactosaminidase-like [K01204; EC 3.2.1.49]
  Naglu (129218278): alpha-N-acetylglucosaminidase-like [K01205; EC 3.2.1.50]
  Fuca (129217633): alpha-L-fucosidase-like isoform X1 [K01206; EC 3.2.1.51]
  129219182: alpha-L-iduronidase-like [K01217; EC 3.2.1.76]
  129227263: dipeptidyl peptidase 1-like [K01275; EC 3.4.14.1]
  129228242: LOW QUALITY PROTEIN: dipeptidyl peptidase 1-like [K01275; EC 3.4.14.1]
  129228635: LOW QUALITY PROTEIN: dipeptidyl peptidase 1-like [K01275; EC 3.4.14.1]
  CtsB (129228071): cathepsin B-like [K01363; EC 3.4.22.1]
  129228175: cathepsin B-like [K01363; EC 3.4.22.1]
  129222609: procathepsin L-like [K01365; EC 3.4.22.15]
  129222616: procathepsin L-like [K01365; EC 3.4.22.15]
  129222635: procathepsin L-like [K01365; EC 3.4.22.15]
  129223347: procathepsin L-like [K01365; EC 3.4.22.15]
  129229398: procathepsin L-like [K01365; EC 3.4.22.15]
  129231087: cathepsin L-like [K01365; EC 3.4.22.15]
  129222814: procathepsin L-like [K01368; EC 3.4.22.27]
  129219996: legumain-like [K01369; EC 3.4.22.34]
  129223888: cathepsin L-like [K01373; EC 3.4.22.41]
  129224389: LOW QUALITY PROTEIN: cathepsin O-like [K01374; EC 3.4.22.42]
  129222684: lysosomal aspartic protease-like [K01379; EC 3.4.23.5]
  129222705: lysosomal aspartic protease-like [K01379; EC 3.4.23.5]
  129231824: lysosomal aspartic protease-like [K01379; EC 3.4.23.5]
  129231387: N(4)-(Beta-N-acetylglucosaminyl)-L-asparaginase- like isoform X1 [K01444; EC 3.5.1.26]
  Sgsh (129220542): LOW QUALITY PROTEIN: N-sulphoglucosamine sulphohydrolase-like [K01565; EC 3.10.1.1]
  129216882: V-type proton ATPase subunit H-like [K02144]
  129220349: V-type proton ATPase subunit H-like [K02144]
  Vha68-2 (129228114): V-type proton ATPase catalytic subunit A [K02145; EC 7.1.2.2]
  VhaAC39-1 (129230090): V-type H+-transporting ATPase subunit d [K02146]
  Vha55 (129216007): V-type H+-transporting ATPase subunit B [K02147]
  Vha44 (129219290): V-type H+-transporting ATPase subunit C [K02148]
  Vha26 (129229976): V-type H+-transporting ATPase subunit E [K02150]
  129226033: V-type H+-transporting ATPase subunit e [K02153]
  Vha100-1 (129235132): V-type proton ATPase 116 kDa subunit a 1-like isoform X1 [K02154]
  129230184: V-type H+-transporting ATPase 21kDa proteolipid subunit [K03661]
  129224073: V-type H+-transporting ATPase S1 subunit [K03662]
  Lamtor3 (129221058): ragulator complex protein LAMTOR3 [K04370]
  Clc (129232400): clathrin light chain A [K04644]
  Chc (129220127): clathrin heavy chain [K04646]
  ClC-b (129217483): chloride channel 7 [K05016]
  129232628: ATP-binding cassette, subfamily A (ABC1), member 2 [K05642]
  129229259: phospholipase A2 group XV-like [K06129; EC 3.1.1.5]
  129216714: LOW QUALITY PROTEIN: CD63 antigen-like [K06497]
  129225726: CD63 antigen-like [K06497]
  129227485: tetraspanin-18-like [K06497]
  Lerp (129232794): cation-independent mannose-6-phosphate receptor-like isoform X1 [K06564]
  Tor (129229997): serine/threonine-protein kinase mTOR-like [K07203; EC 2.7.11.1]
  raptor (129234268): regulatory-associated protein of mTOR-like isoform X1 [K07204]
  129220469: ras-related protein Rab-7a-like [K07897; EC 3.6.5.2]
  Rab7 (129231332): ras-related protein rab7 [K07897; EC 3.6.5.2]
  Arl8 (129219302): ADP-ribosylation factor-like protein 8B-A [K07955]
  129223031: N-acetylglucosamine-1-phosphotransferase subunits alpha/beta-like [K08239; EC 2.7.8.17]
  Lst8 (129226034): target of rapamycin complex subunit lst8-like [K08266]
  Blos4 (129221108): biogenesis of lysosome-related organelles complex 1 subunit 4 [K08366]
  Syx17 (129228354): syntaxin-17-like [K08491]
  Snap29 (129226374): synaptosomal-associated protein 29-like [K08509]
  Vamp7 (129225259): vesicle-associated membrane protein 7-like [K08515]
  129220177: transcription factor E3-like [K09105]
  129231456: N-acetylglucosamine-1-phosphate transferase, gamma subunit [K10087]
  129229331: heparan-alpha-glucosaminide N-acetyltransferase-like [K10532; EC 2.3.1.78]
  129229645: heparan-alpha-glucosaminide N-acetyltransferase-like isoform X1 [K10532; EC 2.3.1.78]
  129225976: telomere length regulation protein TEL2 homolog [K11137]
  AP-2mu (129229260): AP-2 complex subunit mu-1 [K11826]
  129217536: sialin-like isoform X1 [K12301]
  129220572: putative inorganic phosphate cotransporter [K12301]
  129221171: sodium-dependent phosphate transport protein 3-like [K12301]
  129221259: sialin-like [K12301]
  129226114: sialin-like [K12301]
  129226999: sialin-like [K12301]
  129232433: sialin-like [K12301]
  129227244: beta-galactosidase-like [K12309; EC 3.2.1.23]
  129217022: lysosomal alpha-mannosidase-like [K12311; EC 3.2.1.24]
  LManII (129219911): lysosomal alpha-mannosidase-like isoform X1 [K12311; EC 3.2.1.24]
  129225672: lysosomal alpha-glucosidase-like [K12316; EC 3.2.1.20]
  129225816: LOW QUALITY PROTEIN: lysosomal alpha-glucosidase-like [K12316; EC 3.2.1.20]
  129234446: lysosomal alpha-glucosidase-like [K12316; EC 3.2.1.20]
  129218374: sphingomyelin phosphodiesterase-like [K12350; EC 3.1.4.12]
  129225628: sphingomyelin phosphodiesterase-like [K12350; EC 3.1.4.12]
  129228597: sphingomyelin phosphodiesterase-like [K12350; EC 3.1.4.12]
  129217176: beta-hexosaminidase subunit alpha-like isoform X1 [K12373; EC 3.2.1.52]
  129223778: beta-hexosaminidase subunit alpha-like [K12373; EC 3.2.1.52]
  129224592: beta-hexosaminidase subunit beta-like [K12373; EC 3.2.1.52]
  Sap-r (129217826): saposin [K12382]
  129231331: lysosome membrane protein 2 [K12384]
  129231428: NPC intracellular cholesterol transporter 1-like isoform X1 [K12385]
  Ctns (129223939): cystinosin [K12386]
  129218123: lysosomal-associated transmembrane protein [K12387]
  Cln3 (129218476): battenin [K12389]
  AP-1gamma (129231826): AP-1 complex subunit gamma-1 [K12391]
  AP-1-2beta (129224686): AP-1 complex subunit beta-1 [K12392]
  AP-1mu (129232066): AP-1 complex subunit mu [K12393]
  AP-1sigma (129221226): AP-1 complex subunit sigma 1/2 [K12394]
  129231871: AP-3 complex subunit delta [K12396]
  rb (129221004): AP-3 complex subunit beta [K12397]
  carmine (129229957): AP-3 complex subunit mu [K12398]
  129222604: AP-3 complex subunit sigma-2-like [K12399]
  129233376: AP-3 complex subunit sigma-2-like [K12399]
  129222775: AP-4 complex subunit epsilon-1 [K12400]
  129229839: AP-4 complex subunit beta-1 [K12401]
  129217738: AP-4 complex subunit mu-1 [K12402]
  Gga (129225826): ADP-ribosylation factor-binding protein GGA [K12404]
  129216141: lysosomal protective protein-like [K13289; EC 3.4.16.5]
  129222151: NPC intracellular cholesterol transporter 2 homolog a-like [K13443]
  129227656: uncharacterized protein LOC129227656 [K13443]
  129225249: formylglycine-generating enzyme-like [K13444; EC 1.8.3.7]
  129219743: solute carrier family 36 (proton-coupled amino acid transporter) [K14209]
  129217567: tartrate-resistant acid phosphatase type 5-like [K14379; EC 3.1.3.2]
  129222191: prostatic acid phosphatase-like isoform X1 [K14410; EC 3.1.3.2]
  129222644: prostatic acid phosphatase-like [K14410; EC 3.1.3.2]
  129222687: lysosomal acid phosphatase-like [K14410; EC 3.1.3.2]
  129223283: lysosomal acid phosphatase-like [K14410; EC 3.1.3.2]
  129232592: lysosomal acid phosphatase-like [K14410; EC 3.1.3.2]
  129232599: prostatic acid phosphatase-like [K14410; EC 3.1.3.2]
  129232603: lysosomal acid phosphatase-like isoform X1 [K14410; EC 3.1.3.2]
  129233244: lysosomal acid phosphatase-like [K14410; EC 3.1.3.2]
  129226958: solute carrier family 15 (peptide/histidine transporter), member 3/4 [K14638]
  129226940: solute carrier family 38 (sodium-coupled neutral amino acid transporter), member 9 [K14995]
  RagA-B (129230806): LOW QUALITY PROTEIN: ras-related GTP-binding protein A-like [K16185]
  RagC-D (129221293): ras-related GTP-binding protein D-like [K16186]
  Blos2 (129221318): biogenesis of lysosome-related organelles complex 1 subunit 2 [K16750]
  129227473: two pore calcium channel protein 1 [K16896]
  Vps26 (129231797): vacuolar protein sorting-associated protein 26A/B [K18466]
  Vps29 (129224383): vacuolar protein sorting-associated protein 29 [K18467]
  Vps35 (129230055): vacuolar protein sorting-associated protein 35 [K18468]
  129228520: AP-5 complex subunit beta-1-like [K19022]
  129222295: AP-5 complex subunit mu-1-like isoform X1 [K19023]
  129234593: uncharacterized protein LOC129234593 [K19024]
  129223704: AP-5 complex subunit zeta-1-like [K19025]
  Vps13 (129221025): vacuolar protein sorting-associated protein 13A/C [K19525]
  Snapin (129219935): SNARE-associated protein Snapin [K20002]
  129217052: vacuolar protein sorting-associated protein 11 homolog [K20179]
  Vps16A (129217046): vacuolar protein sorting-associated protein 16 homolog [K20180]
  dor (129229308): vacuolar protein sorting-associated protein 18 homolog [K20181]
  129220081: vacuolar protein sorting-associated protein 33A-like [K20182]
  Vps39 (129217789): vam6/Vps39-like protein [K20183]
  129225959: vacuolar protein sorting-associated protein 41 homolog isoform X1 [K20184]
  Blos1 (129222342): biogenesis of lysosome-related organelles complex 1 subunit 1 [K20185]
  Pldn (129231031): biogenesis of lysosome-related organelles complex 1 subunit 6 [K20188]
  Dysb (129220303): dysbindin [K20189]
  Lamtor2 (129223994): ragulator complex protein LAMTOR2 [K20398]
  Lamtor4 (129222622): ragulator complex protein LAMTOR4 [K20399]
  Tti1 (129235219): TELO2-interacting protein 1 homolog [K20403]
  Osbp (129227229): oxysterol-binding protein 1 [K20456]
  129216963: KxDL motif-containing protein 1 [K20818]
  BORCS5 (129230113): BLOC-1 related complex subunit 5 [K20819]
  BORCS6 (129222827): BLOC-1 related complex subunit 6 [K20820]
  BORCS7 (129234635): BLOC-1 related complex subunit 7 [K20821]
  129227545: BLOC-1 related complex subunit 8 [K20822]
  FIG4 (129224114): phosphatidylinositol 3,5-bisphosphate 5-phosphatase [K22913; EC 3.1.3.-]
  129230645: osteopetrosis-associated transmembrane protein 1 (chloride channel 7 beta subunit) [K23863]
  Rbcn-3A (129225187): rabconnectin-3a [K24155]
  rogdi (129221514): protein rogdi [K24628]
  Rbcn-3B (129217477): rabconnectin-3b [K24738]
